Pathway: Mismatch repair - Pseudoalteromonas nigrifaciens
KEGG pathway png03430
Organism: Pseudoalteromonas nigrifaciens (Prokaryotes > Bacteria > other Gammaproteobacteria > Pseudoalteromonas)
Genes are placed on KEGG's reference pathway by orthology. The organism may not use every step.
Class: Genetic Information Processing > Replication and repair

[Genes]
mutS (PNIG_a0838): DNA mismatch repair protein MutS [K03555]
mutL (PNIG_a0309): DNA mismatch repair protein MutL [K03572]
mutH (PNIG_a0899): DNA mismatch repair protein MutH [K03573]
uvrD (PNIG_a0141): DNA helicase II / ATP-dependent DNA helicase PcrA [K03657; EC 5.6.2.4]
sbcB (PNIG_a1618): exodeoxyribonuclease I [K01141; EC 3.1.11.1]
xseA (PNIG_a0777): exodeoxyribonuclease VII large subunit [K03601; EC 3.1.11.6]
xseB (PNIG_a3030): exodeoxyribonuclease VII small subunit [K03602; EC 3.1.11.6]
recJ (PNIG_a0618): single-stranded-DNA-specific exonuclease [K07462; EC 3.1.-.-]
ssb (PNIG_a1495): single-strand DNA-binding protein [K03111]
ssb (PNIG_a3454): single-strand DNA-binding protein [K03111]
PNIG_a1633: hypothetical protein [K03111]
dnaE (PNIG_a2671): DNA polymerase III subunit alpha [K02337; EC 2.7.7.7]
dnaN (PNIG_a0002): DNA polymerase III subunit beta [K02338; EC 2.7.7.7]
dnaX (PNIG_a1480): DNA polymerase III subunit gamma/tau [K02343; EC 2.7.7.7]
holA (PNIG_a1247): DNA polymerase III subunit delta [K02340; EC 2.7.7.7]
holB (PNIG_a2421): DNA polymerase III subunit delta' [K02341; EC 2.7.7.7]
dnaQ (PNIG_a2619): DNA polymerase III subunit epsilon [K02342; EC 2.7.7.7]
dnaQ (PNIG_a0710): DNA polymerase III subunit epsilon [K02342; EC 2.7.7.7]
dnaQ (PNIG_a2652): DNA polymerase III subunit epsilon [K02342; EC 2.7.7.7]
dnaQ (PNIG_a1904): DNA polymerase III subunit epsilon [K02342; EC 2.7.7.7]
holC (PNIG_a3097): DNA polymerase III subunit chi [K02339; EC 2.7.7.7]
ligA (PNIG_a1311): DNA ligase (NAD+) [K01972; EC 6.5.1.2]
dam (PNIG_a3462): DNA adenine methylase [K06223; EC 2.1.1.72]
PNIG_a1636: hypothetical protein [K06223; EC 2.1.1.72]
